Pathway: Other glycan degradation - Runella rosea
KEGG pathway run00511
Organism: Runella rosea (Prokaryotes > Bacteria > Bacteroidota > Runella)
Genes are placed on KEGG's reference pathway by orthology. The organism may not use every step.
Class: Metabolism > Glycan biosynthesis and metabolism

## Genes
  DR864_24685: exo-alpha-sialidase [K01186; EC 3.2.1.18]
  DR864_19340: beta-galactosidase [K01190; EC 3.2.1.23]
  DR864_23245: glycoside hydrolase family 2 [K01190; EC 3.2.1.23]
  DR864_00790: beta-N-acetylglucosaminidase [K12373; EC 3.2.1.52]
  DR864_08540: beta-N-acetylhexosaminidase [K12373; EC 3.2.1.52]
  DR864_11850: beta-N-acetylhexosaminidase [K12373; EC 3.2.1.52]
  DR864_15900: beta-N-acetylhexosaminidase [K12373; EC 3.2.1.52]
  DR864_18030: beta-N-acetylhexosaminidase [K12373; EC 3.2.1.52]
  DR864_22385: beta-mannosidase [K01192; EC 3.2.1.25]
  DR864_12700: alpha-L-fucosidase [K01206; EC 3.2.1.51]
  DR864_12735: hypothetical protein [K01206; EC 3.2.1.51]
  DR864_19895: alpha-L-fucosidase [K01206; EC 3.2.1.51]
  DR864_25000: hypothetical protein [K01206; EC 3.2.1.51]
  DR864_02505: glycoside hydrolase family 95 protein [K15923; EC 3.2.1.51]
  DR864_12740: hypothetical protein [K15923; EC 3.2.1.51]
  DR864_24700: hypothetical protein [K15923; EC 3.2.1.51]
  DR864_26685: glycoside hydrolase family 95 protein [K15923; EC 3.2.1.51]
  DR864_19890: glycosylasparaginase [K01444; EC 3.5.1.26]
  DR864_19905: glucosylceramidase [K01201; EC 3.2.1.45]
